Maturation

Organism: Arachis duranensis
Source: Plant Reactome R-ADU-9675782

Inferred computationally, by protein orthology, from the curated rice pathway; names of forms and residue numbers follow that pathway's proteins.

Part of: Synthesis of DNA

Steps (the source gives no order):

1. Removal of remaining Flap
Processive complex:Okazaki fragment:Remaining flap → Processive complex:nicked DNA from adjacent Okazaki fragments
Takes place in: nucleoplasm
Enzyme or catalyst: Aradu.BSF4U, 5'-flap endonuclease activity
Where:
  Processive complex:Okazaki fragment:Remaining flap = complex of Okazaki fragment, Remaining Flap, origin of replication, PCNA homotrimer, DNA polymerase delta tetramer
  PCNA homotrimer = complex of 3 Homologues of PCNA
  Homologues of PCNA = any of Aradu.T9PJ2, Aradu.AU9VU
  DNA polymerase delta tetramer = complex of Aradu.17F9I, Aradu.SI4IF, Aradu.83RRW, Aradu.WVC4I
  Processive complex:nicked DNA from adjacent Okazaki fragments = complex of origin of replication, PCNA homotrimer, DNA polymerase delta tetramer, Okazaki fragment minus Flap

2. Joining of adjacent Okazaki fragments
Okazaki fragment → ligated okazaki fragment
Takes place in: nucleoplasm
Enzyme or catalyst: Homologues of LIG1, DNA ligase activity (EC 6.5.1)
Where:
  Homologues of LIG1 = any of Aradu.V3PH3, Aradu.R3QHB

Genes (9): Aradu.17F9I, Aradu.83RRW, Aradu.AU9VU, Aradu.BSF4U, Aradu.R3QHB, Aradu.SI4IF, Aradu.T9PJ2, Aradu.V3PH3, Aradu.WVC4I